MapMan bin: RNA processing > RNA homeostasis > Exon Junction complex (EJC) > peripheral components
Species: Arabidopsis thaliana
Database: MapMan bin assignment (MapMan store resource 532)
Identifier: 16.4.5.2
Parent bin: RNA processing > RNA homeostasis > Exon Junction complex (EJC)
Child terms with annotated genes: RNA processing > RNA homeostasis > Exon Junction complex (EJC) > peripheral components > component RNPS1 (1); RNA processing > RNA homeostasis > Exon Junction complex (EJC) > peripheral components > component SRm160 (1); RNA processing > RNA homeostasis > Exon Junction complex (EJC) > peripheral components > component PYM (1); RNA processing > RNA homeostasis > Exon Junction complex (EJC) > peripheral components > component ACINUS (1); RNA processing > RNA homeostasis > Exon Junction complex (EJC) > peripheral components > component PININ (1)

RNA processing > RNA homeostasis > Exon Junction complex (EJC) > peripheral components > component RNPS1 (1):
SR45

RNA processing > RNA homeostasis > Exon Junction complex (EJC) > peripheral components > component SRm160 (1):
- AT2G29210 (splicing factor PWI domain-containing protein)

RNA processing > RNA homeostasis > Exon Junction complex (EJC) > peripheral components > component PYM (1):
- PYM (partner of Y14-MAGO)

RNA processing > RNA homeostasis > Exon Junction complex (EJC) > peripheral components > component ACINUS (1):
- AT4G39680 (SAP domain-containing protein)

RNA processing > RNA homeostasis > Exon Junction complex (EJC) > peripheral components > component PININ (1):
AT1G15200
